IMP biosynthesis via de novo pathway in Tropicimonas sediminicola

Class: Purine metabolism. Proteins placed by automatic annotation (unreviewed entries).

Sub-pathway: IMP from 5-formamido-1-(5-phospho-D-ribosyl)imidazole-4-carboxamide
Step 1 of 1: IMP cyclohydrolase (EC 3.5.4.10); phosphoribosylaminoimidazolecarboxamide formyltransferase (EC 2.1.2.3). Genes: purH (SAMN05421757_104431, A0A239IJM3)
  IMP + H2O = 5-formamido-1-(5-phospho-D-ribosyl)imidazole-4-carboxamide [RHEA:18445]
  (6R)-10-formyltetrahydrofolate + 5-amino-1-(5-phospho-beta-D-ribosyl)imidazole-4-carboxamide = 5-formamido-1-(5-phospho-D-ribosyl)imidazole-4-carboxamide + (6S)-5,6,7,8-tetrahydrofolate [RHEA:22192]

Sub-pathway: N(1)-(5-phospho-D-ribosyl)glycinamide from 5-phospho-alpha-D-ribose 1-diphosphate
Step 1 of 2: amidophosphoribosyltransferase (EC 2.4.2.14). Genes: purF (SAMN05421757_103450, A0A239HJ67)
  5-phospho-beta-D-ribosylamine + L-glutamate + diphosphate = 5-phospho-alpha-D-ribose 1-diphosphate + L-glutamine + H2O [RHEA:14905]
Step 2 of 2: phosphoribosylamine--glycine ligase (EC 6.3.4.13). Genes: purD (SAMN05421757_102764, A0A239FNI4)
  5-phospho-beta-D-ribosylamine + glycine + ATP = N(1)-(5-phospho-beta-D-ribosyl)glycinamide + ADP + phosphate + H(+) [RHEA:17453]

Sub-pathway: N(2)-formyl-N(1)-(5-phospho-D-ribosyl)glycinamide from N(1)-(5-phospho-D-ribosyl)glycinamide (10-formyl THF route)
Step 1 of 1: phosphoribosylglycinamide formyltransferase 1 (EC 2.1.2.2). Genes: purN (SAMN05421757_106151, A0A239JZM9)
  N(1)-(5-phospho-beta-D-ribosyl)glycinamide + (6R)-10-formyltetrahydrofolate = N(2)-formyl-N(1)-(5-phospho-beta-D-ribosyl)glycinamide + (6S)-5,6,7,8-tetrahydrofolate + H(+) [RHEA:15053]

Sub-pathway: 5-amino-1-(5-phospho-D-ribosyl)imidazole from N(2)-formyl-N(1)-(5-phospho-D-ribosyl)glycinamide
Step 1 of 2: phosphoribosylformylglycinamidine synthase (EC 6.3.5.3). Genes: purL (SAMN05421757_103251, A0A239H4M8), purS (SAMN05421757_106138, A0A239JZD6)
  N(2)-formyl-N(1)-(5-phospho-beta-D-ribosyl)glycinamide + L-glutamine + ATP + H2O = 2-formamido-N(1)-(5-O-phospho-beta-D-ribosyl)acetamidine + L-glutamate + ADP + phosphate + H(+) [RHEA:17129]
Step 1 of 2: phosphoribosylformylglycinamidine synthase (EC 6.3.5.3); glutaminase (EC 3.5.1.2). Genes: purQ (SAMN05421757_106136, A0A239JXQ3)
  N(2)-formyl-N(1)-(5-phospho-beta-D-ribosyl)glycinamide + L-glutamine + ATP + H2O = 2-formamido-N(1)-(5-O-phospho-beta-D-ribosyl)acetamidine + L-glutamate + ADP + phosphate + H(+) [RHEA:17129]
  L-glutamine + H2O = L-glutamate + NH4(+) [RHEA:15889]
Step 2 of 2: phosphoribosylformylglycinamidine cyclo-ligase (EC 6.3.3.1). Genes: purM (SAMN05421757_106152, A0A239K053)
  2-formamido-N(1)-(5-O-phospho-beta-D-ribosyl)acetamidine + ATP = 5-amino-1-(5-phospho-beta-D-ribosyl)imidazole + ADP + phosphate + H(+) [RHEA:23032]

Sub-pathway: 5-amino-1-(5-phospho-D-ribosyl)imidazole-4-carboxylate from 5-amino-1-(5-phospho-D-ribosyl)imidazole (N5-CAIR route)
Step 1 of 2: 5-(carboxyamino)imidazole ribonucleotide synthase (EC 6.3.4.18). Genes: purK (SAMN05421757_102414, A0A239F152)
  5-amino-1-(5-phospho-beta-D-ribosyl)imidazole + hydrogencarbonate + ATP = 5-carboxyamino-1-(5-phospho-D-ribosyl)imidazole + ADP + phosphate + 2 H(+) [RHEA:19317]
Step 2 of 2: 5-(carboxyamino)imidazole ribonucleotide mutase (EC 5.4.99.18). Genes: purE (SAMN05421757_102412, A0A239F089)
  5-carboxyamino-1-(5-phospho-D-ribosyl)imidazole + H(+) = 5-amino-1-(5-phospho-D-ribosyl)imidazole-4-carboxylate [RHEA:13193]

Sub-pathway: 5-amino-1-(5-phospho-D-ribosyl)imidazole-4-carboxamide from 5-amino-1-(5-phospho-D-ribosyl)imidazole-4-carboxylate
Step 1 of 2: phosphoribosylaminoimidazolesuccinocarboxamide synthase (EC 6.3.2.6). Genes: purC (SAMN05421757_106139, A0A239JYE8)
  5-amino-1-(5-phospho-D-ribosyl)imidazole-4-carboxylate + L-aspartate + ATP = (2S)-2-[5-amino-1-(5-phospho-beta-D-ribosyl)imidazole-4-carboxamido]succinate + ADP + phosphate + 2 H(+) [RHEA:22628]
Step 2 of 2: adenylosuccinate lyase (EC 4.3.2.2). Genes: SAMN05421757_102240 (A0A239EMX7)
  (2S)-2-[5-amino-1-(5-phospho-beta-D-ribosyl)imidazole-4-carboxamido]succinate = 5-amino-1-(5-phospho-beta-D-ribosyl)imidazole-4-carboxamide + fumarate [RHEA:23920]
  N(6)-(1,2-dicarboxyethyl)-AMP = fumarate + AMP [RHEA:16853]

Sub-pathway: formate from 10-formyl-5,6,7,8-tetrahydrofolate
Step 1 of 1: formyltetrahydrofolate deformylase (EC 3.5.1.10). Genes: purU (SAMN05421757_101676, A0A239D8S4), purU (SAMN05421757_103331, A0A239HC47), purU (SAMN05421757_106244, A0A239K3R6)
  (6R)-10-formyltetrahydrofolate + H2O = (6S)-5,6,7,8-tetrahydrofolate + formate + H(+) [RHEA:19833]
